Protein neddylation in Rhynochetos jubatus

Class: Protein modification. Proteins placed by automatic annotation (unreviewed entries).

Other members. Genes: Uba3 (RHYJUB_R13017, A0A7K6RR80), Nae1 (RHYJUB_R12549, A0A7K6SFI4)
